# Adenine and Adenosine Salvage I (PW499042)

Organism: Bacteroides pyogenes DSM 20611 = JCM 6294
Category: Metabolic
Propagated by homology from PW002069

## Description
The salvage of adenine begins with adenine being transporter into the cytosol through a adeP hydrogen symporter. Once in the cytosol adenine is degraded by reacting with a ribose-1-phosphate through an adenosine phosphorylase resulting in the release of a phosphate and adenosine. Adenosine is then deaminated by reacting with water, a hydrogen ion and an adenosine deaminase resulting in the release of an ammonium and a inosine . Inosine then reacts with a phosphate through a inosine phosphorylase resulting in the release of a ribose 1-phosphate and a hypoxanthine. Hypoxanthine reacts with a PRPP through a hypoxanthine phosphoribosyltransferase resulting in the release of a pyrophosphate and a IMP molecule.

## Proteins
uridine phosphorylase; Orotate phosphoribosyltransferase

## Genes in the diagram
JCM6294_2829, JCM6294_1555, JCM6294_716, pyrE

## Compounds and other labels in the diagram
Adenine; Adenosine; Ammonium; Hydrogen Ion; Hypoxanthine; Inosine; Inosinic acid; orotate phosphoribosyltransferase; Phosphate; Phosphoribosyl pyrophosphate; Protein; Pyrophosphate; Ribose 1-phosphate; Water